Galactose metabolism in Cotesia typhae

Class: Carbohydrate metabolism. Proteins placed by automatic annotation (unreviewed entries).

Member: UDP-glucose--hexose-1-phosphate uridylyltransferase (EC 2.7.7.12). Genes: G9C98_002498 (A0A8J5UT07)
  alpha-D-galactose 1-phosphate + UDP-alpha-D-glucose = alpha-D-glucose 1-phosphate + UDP-alpha-D-galactose [RHEA:13989]
